1-deoxy-D-xylulose 5-phosphate biosynthesis in Thalassobius vesicularis

Class: Metabolic intermediate biosynthesis. Proteins placed by automatic annotation (unreviewed entries).

Sub-pathway: 1-deoxy-D-xylulose 5-phosphate from D-glyceraldehyde 3-phosphate and pyruvate
Step 1 of 1: 1-deoxy-D-xylulose-5-phosphate synthase (EC 2.2.1.7). Genes: dxs (E7681_09150, A0A4S3M8A8)
  D-glyceraldehyde 3-phosphate + pyruvate + H(+) = 1-deoxy-D-xylulose 5-phosphate + CO2 [RHEA:12605]
